# Mesorhizobium japonicum R7Astar

Carbohydrate-active enzymes of this genome, by CAZy family (locus or protein name [GenBank protein]).
Taxonomy ID: 2066070
Lineage: cellular organisms; Bacteria; Pseudomonadati; Pseudomonadota; Alphaproteobacteria; Hyphomicrobiales; Phyllobacteriaceae; Mesorhizobium
Glycoside Hydrolases (GH) in 40 proteins; GlycosylTransferases (GT) in 69 proteins; Carbohydrate Esterases (CE) in 5 proteins; Carbohydrate-Binding Modules (CBM) in 4 proteins

GH3
  HID05_16995 (NagZ) [QJF08576.1]
GH4
  HID05_28670 [QJF10657.1]
  HID05_28695 [QJF10662.1]
GH5
  HID05_13195 [QJF07881.1]
  HID05_06125 [QJF06608.1]
GH13
  HID05_24290 [QJF09886.1]
  HID05_01865 [QJF05830.1]
GH15
  HID05_05095 [QJF06417.1]
GH16
  HID05_01210 [QJF05714.1]
  HID05_11320 [QJF07545.1]
GH23
  HID05_11520 [QJF07581.1]
  HID05_15135 [QJF08235.1]
  HID05_23680 [QJF09775.1]
  HID05_06525 [QJF06685.1]
  HID05_29285 [QJF10763.1]
GH25
  HID05_24880 [QJF11412.1]
  HID05_15075 [QJF08224.1]
  HID05_30935 [QJF10998.1]
  HID05_20265 [QJF09164.1]
  HID05_30940 [QJF10999.1]
  HID05_23665 (fragment) [QJF09773.1]
GH26
  HID05_23180 [QJF09681.1]
GH51
  HID05_07305 [QJF06825.1]
GH63
  HID05_25645 [QJF10131.1]
GH102
  HID05_03845 [QJF06189.1]
GH103
  HID05_09625 [QJF07237.1]
  HID05_15070 [QJF08223.1]
  HID05_04485 [QJF06306.1]
  HID05_00275 [QJF05536.1]
GH108
  HID05_22535 [QJF09568.1]
GH127
  HID05_12575 [QJF07769.1]
GH144
  HID05_01310 [QJF05734.1]
GH176
  HID05_18250 [QJF11324.1]
GHnc
  HID05_29035 [QJF10722.1]
  HID05_14790 [QJF08168.1]
  HID05_09975 [QJF11212.1]
GT1
  HID05_08695 [QJF07065.1]
  HID05_05175 [QJF06432.1]
  HID05_08705 [QJF07067.1]
  HID05_05145 [QJF06427.1]
GT2
  HID05_20715 [QJF09243.1]
  HID05_11415 [QJF07563.1]
  HID05_13715 [QJF07976.1]
  HID05_01220 [QJF05716.1]
  HID05_00965 [QJF05668.1]
  HID05_01165 [QJF05705.1]
  HID05_31185 [QJF11045.1]
  HID05_29390 (NodC) [QJF10777.1]
  HID05_24455 [QJF09912.1]
  HID05_01160 [QJF05704.1]
  HID05_28420 [QJF10613.1]
  HID05_23175 [QJF09680.1]
  HID05_03355 [QJF06100.1]
  HID05_09385 [QJF07192.1]
  HID05_13720 [QJF07977.1]
  HID05_03100 [QJF06052.1]
  HID05_01170 [QJF05706.1]
  HID05_24400 [QJF09904.1]
  HID05_25300 [QJF10067.1]
  HID05_08580 (fragment) [QJF11199.1]
  HID05_10215 [QJF07350.1]
  HID05_26365 [QJF10263.1]
  HID05_27735 [QJF10503.1]
GT2+CEnc
  HID05_08585 [QJF07046.1]
GT4
  HID05_27505 [QJF10465.1]
  HID05_08700 [QJF07066.1]
  HID05_03110 [QJF06054.1]
  HID05_26370 [QJF10264.1]
  HID05_13200 [QJF07882.1]
  HID05_08665 [QJF07060.1]
  HID05_01190 [QJF05710.1]
  HID05_22440 [QJF09552.1]
  HID05_18245 [QJF08803.1]
  HID05_13205 [QJF07883.1]
  HID05_11000 [QJF07487.1]
  HID05_14240 [QJF11279.1]
  HID05_21245 [QJF09342.1]
GT5
  HID05_24305 (GlgA) [QJF09889.1]
GT9
  HID05_11385 (WaaF) [QJF07557.1]
  HID05_11380 (WaaC) [QJF07556.1]
GT19
  HID05_18490 (LpxB) [QJF08848.1]
GT20
  HID05_18255 [QJF08804.1]
GT21
  HID05_31255 [QJF11532.1]
GT23
  HID05_30635 [QJF10954.1]
GT25
  HID05_31205 (fragment) [QJF11048.1]
  HID05_00945 [QJF05664.1]
GT26
  HID05_28410 [QJF10611.1]
GT28
  HID05_15195 (MurG) [QJF08246.1]
GT30
  HID05_21920 [QJF09460.1]
GT35
  HID05_24320 [QJF09892.1]
GT51
  HID05_08745 [QJF07074.1]
  HID05_14750 (PbpC) [QJF11287.1]
  HID05_06570 (MtgA) [QJF06692.1]
  HID05_19915 [QJF09100.1]
  HID05_24015 [QJF09834.1]
GT84+GH189+GH94
  HID05_21710 [QJF09425.1]
GT102
  HID05_18705 (fragment) [QJF08886.1]
GT119
  HID05_15190 (FtsW) [QJF08245.1]
GT121
  HID05_24375 [QJF09900.1]
GTnc
  HID05_01320 [QJF05735.1]
  HID05_01175 [QJF05707.1]
  HID05_21855 [QJF09450.1]
  HID05_25010 (fragment) [QJF10015.1]
GTnc+GT25
  HID05_18700 [QJF08885.1]
CE4
  HID05_29355 (NodB) [QJF10774.1]
  HID05_01770 (PuuE) [QJF05812.1]
CE9
  HID05_03235 (NagA) [QJF06077.1]
CE11
  HID05_15230 [QJF08253.1]
CBM48+GH13
  HID05_24315 (GlgB) [QJF09891.1]
  HID05_24295 (GlgX) [QJF09887.1]
CBM50
  HID05_23425 [QJF09728.1]
CBM50+CBM50
  HID05_17040 [QJF08584.1]